Pathway: Fatty acid biosynthesis - Natranaerofaba carboxydovora
KEGG pathway ncd00061
Organism: Natranaerofaba carboxydovora (Prokaryotes > Bacteria > Clostridia > Natranaerofaba)
The steps and any description are KEGG's general ones. This genome's genes are matched to them by orthology.
Class: Metabolism > Lipid metabolism

Fatty acid biosynthesis, elongation (module M00083, complete in this genome)
Step 1: Acetyl-[acyl-carrier protein] + Malonyl-[acyl-carrier protein] => Acetoacetyl-[acp]. Acetyl-[acyl-carrier protein] + Malonyl-[acyl-carrier protein] <=> Acetoacetyl-[acp] + CO2 + Acyl-carrier protein (R04355, EC 2.3.1.179). Catalysed by 3-oxoacyl-[acyl-carrier-protein] synthase II: fabF (ACONDI_00880).
Step 2: Acetoacetyl-[acp] <=> (3R)-3-Hydroxybutanoyl-[acyl-carrier protein]. (3R)-3-Hydroxybutanoyl-[acyl-carrier protein] + NADP+ <=> Acetoacetyl-[acp] + NADPH + H+ (R04533, EC 1.1.1.100). Catalysed by 3-oxoacyl-[acyl-carrier protein] reductase: fabG2 (ACONDI_00106), fabG_2 (ACONDI_00878), fabG_4 (ACONDI_01715).
Step 3: (3R)-3-Hydroxybutanoyl-[acyl-carrier protein] <=> But-2-enoyl-[acyl-carrier protein]. (3R)-3-Hydroxybutanoyl-[acyl-carrier protein] <=> But-2-enoyl-[acyl-carrier protein] + H2O (R04428, EC 4.2.1.59). Catalysed by 3-hydroxyacyl-[acyl-carrier-protein] dehydratase: fabZ (ACONDI_02660).
Step 4: But-2-enoyl-[acyl-carrier protein] <=> Butyryl-[acp]. Butyryl-[acp] + NAD+ <=> But-2-enoyl-[acyl-carrier protein] + NADH + H+ (R04429, EC 1.3.1.9). Catalysed by enoyl-[acyl-carrier protein] reductase II: ACONDI_00876.
Step 5: Butyryl-[acp] + Malonyl-[acyl-carrier protein] => 3-Oxohexanoyl-[acp]. Butyryl-[acp] + Malonyl-[acyl-carrier protein] <=> 3-Oxohexanoyl-[acp] + CO2 + Acyl-carrier protein (R04952, EC 2.3.1.179). Catalysed by 3-oxoacyl-[acyl-carrier-protein] synthase II: fabF.
Step 6: 3-Oxohexanoyl-[acp] <=> (3R)-3-Hydroxyhexanoyl-[acyl-carrier protein]. (3R)-3-Hydroxyhexanoyl-[acyl-carrier protein] + NADP+ <=> 3-Oxohexanoyl-[acp] + NADPH + H+ (R04953, EC 1.1.1.100). Catalysed by 3-oxoacyl-[acyl-carrier protein] reductase: fabG2, fabG_2, fabG_4.
Step 7: (3R)-3-Hydroxyhexanoyl-[acyl-carrier protein] <=> trans-Hex-2-enoyl-[acp]. (3R)-3-Hydroxyhexanoyl-[acyl-carrier protein] <=> trans-Hex-2-enoyl-[acp] + H2O (R04954, EC 4.2.1.59). Catalysed by 3-hydroxyacyl-[acyl-carrier-protein] dehydratase: fabZ.
Step 8: trans-Hex-2-enoyl-[acp] <=> Hexanoyl-[acp]. Hexanoyl-[acp] + NAD+ <=> trans-Hex-2-enoyl-[acp] + NADH + H+ (R04955, EC 1.3.1.9). Catalysed by enoyl-[acyl-carrier protein] reductase II: ACONDI_00876.
Step 9: Hexanoyl-[acp] + Malonyl-[acyl-carrier protein] => 3-Oxooctanoyl-[acp]. Hexanoyl-[acp] + Malonyl-[acyl-carrier protein] <=> 3-Oxooctanoyl-[acp] + CO2 + Acyl-carrier protein (R04957, EC 2.3.1.179). Catalysed by 3-oxoacyl-[acyl-carrier-protein] synthase II: fabF.
Step 10: 3-Oxooctanoyl-[acp] <=> (3R)-3-Hydroxyoctanoyl-[acyl-carrier protein]. (3R)-3-Hydroxyoctanoyl-[acyl-carrier protein] + NADP+ <=> 3-Oxooctanoyl-[acp] + NADPH + H+ (R04536, EC 1.1.1.100). Catalysed by 3-oxoacyl-[acyl-carrier protein] reductase: fabG2, fabG_2, fabG_4.
Step 11: (3R)-3-Hydroxyoctanoyl-[acyl-carrier protein] <=> trans-Oct-2-enoyl-[acp]. (3R)-3-Hydroxyoctanoyl-[acyl-carrier protein] <=> trans-Oct-2-enoyl-[acp] + H2O (R04537, EC 4.2.1.59). Catalysed by 3-hydroxyacyl-[acyl-carrier-protein] dehydratase: fabZ.
Step 12: trans-Oct-2-enoyl-[acp] <=> Octanoyl-[acp]. Octanoyl-[acp] + NAD+ <=> trans-Oct-2-enoyl-[acp] + NADH + H+ (R04958, EC 1.3.1.9). Catalysed by enoyl-[acyl-carrier protein] reductase II: ACONDI_00876.
Step 13: Octanoyl-[acp] + Malonyl-[acyl-carrier protein] => 3-Oxodecanoyl-[acp]. Octanoyl-[acp] + Malonyl-[acyl-carrier protein] <=> 3-Oxodecanoyl-[acp] + CO2 + Acyl-carrier protein (R04960, EC 2.3.1.179). Catalysed by 3-oxoacyl-[acyl-carrier-protein] synthase II: fabF.
Step 14: 3-Oxodecanoyl-[acp] <=> (3R)-3-Hydroxydecanoyl-[acyl-carrier protein]. (3R)-3-Hydroxydecanoyl-[acyl-carrier protein] + NADP+ <=> 3-Oxodecanoyl-[acp] + NADPH (R04534, EC 1.1.1.100). Catalysed by 3-oxoacyl-[acyl-carrier protein] reductase: fabG2, fabG_2, fabG_4.
Step 15: (3R)-3-Hydroxydecanoyl-[acyl-carrier protein] <=> trans-Dec-2-enoyl-[acp]. (3R)-3-Hydroxydecanoyl-[acyl-carrier protein] <=> trans-Dec-2-enoyl-[acp] + H2O (R04535, EC 4.2.1.59). Catalysed by 3-hydroxyacyl-[acyl-carrier-protein] dehydratase: fabZ.
Step 16: trans-Dec-2-enoyl-[acp] <=> Decanoyl-[acp]. Decanoyl-[acp] + NAD+ <=> trans-Dec-2-enoyl-[acp] + NADH + H+ (R04961, EC 1.3.1.9). Catalysed by enoyl-[acyl-carrier protein] reductase II: ACONDI_00876.
Step 17: Decanoyl-[acp] + Malonyl-[acyl-carrier protein] => 3-Oxododecanoyl-[acp]. Decanoyl-[acp] + Malonyl-[acyl-carrier protein] <=> 3-Oxododecanoyl-[acp] + CO2 + Acyl-carrier protein (R04963, EC 2.3.1.179). Catalysed by 3-oxoacyl-[acyl-carrier-protein] synthase II: fabF.
Step 18: 3-Oxododecanoyl-[acp] <=> (3R)-3-Hydroxydodecanoyl-[acyl-carrier protein]. (3R)-3-Hydroxydodecanoyl-[acyl-carrier protein] + NADP+ <=> 3-Oxododecanoyl-[acp] + NADPH + H+ (R04964, EC 1.1.1.100). Catalysed by 3-oxoacyl-[acyl-carrier protein] reductase: fabG2, fabG_2, fabG_4.
Step 19: (3R)-3-Hydroxydodecanoyl-[acyl-carrier protein] <=> trans-Dodec-2-enoyl-[acp]. (3R)-3-Hydroxydodecanoyl-[acyl-carrier protein] <=> trans-Dodec-2-enoyl-[acp] + H2O (R04965, EC 4.2.1.59). Catalysed by 3-hydroxyacyl-[acyl-carrier-protein] dehydratase: fabZ.
Step 20: trans-Dodec-2-enoyl-[acp] <=> Dodecanoyl-[acyl-carrier protein]. Dodecanoyl-[acyl-carrier protein] + NAD+ <=> trans-Dodec-2-enoyl-[acp] + NADH + H+ (R04724, EC 1.3.1.9). Catalysed by enoyl-[acyl-carrier protein] reductase II: ACONDI_00876.
Step 21: Dodecanoyl-[acyl-carrier protein] + Malonyl-[acyl-carrier protein] => 3-Oxotetradecanoyl-[acp]. Dodecanoyl-[acyl-carrier protein] + Malonyl-[acyl-carrier protein] <=> 3-Oxotetradecanoyl-[acp] + CO2 + Acyl-carrier protein (R04726, EC 2.3.1.179). Catalysed by 3-oxoacyl-[acyl-carrier-protein] synthase II: fabF.
Step 22: 3-Oxotetradecanoyl-[acp] <=> (3R)-3-Hydroxytetradecanoyl-[acyl-carrier protein]. (3R)-3-Hydroxytetradecanoyl-[acyl-carrier protein] + NADP+ <=> 3-Oxotetradecanoyl-[acp] + NADPH + H+ (R04566, EC 1.1.1.100). Catalysed by 3-oxoacyl-[acyl-carrier protein] reductase: fabG2, fabG_2, fabG_4.
Step 23: (3R)-3-Hydroxytetradecanoyl-[acyl-carrier protein] <=> trans-Tetradec-2-enoyl-[acp]. (3R)-3-Hydroxytetradecanoyl-[acyl-carrier protein] <=> trans-Tetradec-2-enoyl-[acp] + H2O (R04568, EC 4.2.1.59). Catalysed by 3-hydroxyacyl-[acyl-carrier-protein] dehydratase: fabZ.
Step 24: trans-Tetradec-2-enoyl-[acp] <=> Tetradecanoyl-[acp]. Tetradecanoyl-[acp] + NAD+ <=> trans-Tetradec-2-enoyl-[acp] + NADH + H+ (R04966, EC 1.3.1.9). Catalysed by enoyl-[acyl-carrier protein] reductase II: ACONDI_00876.
Step 25: Tetradecanoyl-[acp] + Malonyl-[acyl-carrier protein] => 3-Oxohexadecanoyl-[acp]. Tetradecanoyl-[acp] + Malonyl-[acyl-carrier protein] <=> 3-Oxohexadecanoyl-[acp] + CO2 + Acyl-carrier protein (R04968, EC 2.3.1.179). Catalysed by 3-oxoacyl-[acyl-carrier-protein] synthase II: fabF.
Step 26: 3-Oxohexadecanoyl-[acp] <=> (3R)-3-Hydroxypalmitoyl-[acyl-carrier protein]. (3R)-3-Hydroxypalmitoyl-[acyl-carrier protein] + NADP+ <=> 3-Oxohexadecanoyl-[acp] + NADPH + H+ (R04543, EC 1.1.1.100). Catalysed by 3-oxoacyl-[acyl-carrier protein] reductase: fabG2, fabG_2, fabG_4.
Step 27: (3R)-3-Hydroxypalmitoyl-[acyl-carrier protein] <=> trans-Hexadec-2-enoyl-[acp]. (3R)-3-Hydroxypalmitoyl-[acyl-carrier protein] <=> trans-Hexadec-2-enoyl-[acp] + H2O (R04544, EC 4.2.1.59). Catalysed by 3-hydroxyacyl-[acyl-carrier-protein] dehydratase: fabZ.
Step 28: trans-Hexadec-2-enoyl-[acp] <=> Hexadecanoyl-[acp]. Hexadecanoyl-[acp] + NAD+ <=> trans-Hexadec-2-enoyl-[acp] + NADH + H+ (R04969, EC 1.3.1.9). Catalysed by enoyl-[acyl-carrier protein] reductase II: ACONDI_00876.

Fatty acid biosynthesis, initiation (module M00082, partly present)
Step 1: Acetyl-CoA <=> Malonyl-CoA. Reaction R00742. No gene is listed for this step.
Step 2: Malonyl-CoA => Malonyl-[acyl-carrier protein]. Malonyl-CoA + Acyl-carrier protein <=> CoA + Malonyl-[acyl-carrier protein] (R01626, EC 2.3.1.39). Catalysed by [acyl-carrier-protein] S-malonyltransferase: fabD (ACONDI_00877).
Step 3: From the substrate of step 1: Acetyl-CoA => Acetyl-[acyl-carrier protein]. Reaction R01624. No gene is listed for this step.
Step 4: Acetyl-[acyl-carrier protein] + Malonyl-[acyl-carrier protein] => Acetoacetyl-[acp]. Reaction R04355 (fabF), as in step 1 of module M00083.
- Alternative to steps 3-4: Acetyl-CoA + Malonyl-[acyl-carrier protein] => Acetoacetyl-[acp]. Acetyl-CoA + Malonyl-[acyl-carrier protein] <=> Acetoacetyl-[acp] + CoA + CO2 (R10707, EC 2.3.1.180). Catalysed by 3-oxoacyl-[acyl-carrier-protein] synthase III: fabH_1 (ACONDI_00875), fabH_2 (ACONDI_01017).

Further reactions
- Hexadecanoic acid => Palmitoyl-CoA. ATP + Hexadecanoic acid + CoA <=> AMP + Palmitoyl-CoA + Diphosphate (R01280, EC 6.2.1.3). Catalysed by long-chain-fatty-acid---CoA ligase: fadD_1 (ACONDI_00834), lcfB_1 (ACONDI_01826), fadD_2 (ACONDI_02146).
- Acyl-[acyl-carrier protein] + Malonyl-[acyl-carrier protein] => 3-Oxoacyl-[acyl-carrier protein]. Acyl-[acyl-carrier protein] + Malonyl-[acyl-carrier protein] <=> 3-Oxoacyl-[acyl-carrier protein] + CO2 + Acyl-carrier protein (R02768, EC 2.3.1.179). Catalysed by 3-oxoacyl-[acyl-carrier-protein] synthase II: fabF.
- 3-Oxoacyl-[acyl-carrier protein] <=> (3R)-3-Hydroxyacyl-[acyl-carrier protein]. (3R)-3-Hydroxyacyl-[acyl-carrier protein] + NADP+ <=> 3-Oxoacyl-[acyl-carrier protein] + NADPH + H+ (R02767, EC 1.1.1.100). Catalysed by 3-oxoacyl-[acyl-carrier protein] reductase: fabG2, fabG_2, fabG_4.
- (3R)-3-Hydroxyacyl-[acyl-carrier protein] <=> trans-2,3-Dehydroacyl-[acyl-carrier protein]. (3R)-3-Hydroxyacyl-[acyl-carrier protein] <=> trans-2,3-Dehydroacyl-[acyl-carrier protein] + H2O (R10208, EC 4.2.1.59). Catalysed by 3-hydroxyacyl-[acyl-carrier-protein] dehydratase: fabZ.
- trans-2,3-Dehydroacyl-[acyl-carrier protein] <=> Acyl-[acyl-carrier protein]. Acyl-[acyl-carrier protein] + NAD+ <=> trans-2,3-Dehydroacyl-[acyl-carrier protein] + NADH + H+ (R01403, EC 1.3.1.9). Catalysed by enoyl-[acyl-carrier protein] reductase II: ACONDI_00876.
- Hexadecanoyl-[acp] + Malonyl-[acyl-carrier protein] => 3-Oxostearoyl-[acp]. Hexadecanoyl-[acp] + Malonyl-[acyl-carrier protein] <=> 3-Oxostearoyl-[acp] + Acyl-carrier protein + CO2 (R07762, EC 2.3.1.179). Catalysed by 3-oxoacyl-[acyl-carrier-protein] synthase II: fabF.
- 3-Oxostearoyl-[acp] <=> (3R)-3-Hydroxyoctadecanoyl-[acyl-carrier protein]. 3-Oxostearoyl-[acp] + NADPH + H+ <=> (3R)-3-Hydroxyoctadecanoyl-[acyl-carrier protein] + NADP+ (R07763, EC 1.1.1.100). Catalysed by 3-oxoacyl-[acyl-carrier protein] reductase: fabG2, fabG_2, fabG_4.
- (3R)-3-Hydroxyoctadecanoyl-[acyl-carrier protein] <=> (2E)-Octadecenoyl-[acp]. (3R)-3-Hydroxyoctadecanoyl-[acyl-carrier protein] <=> (2E)-Octadecenoyl-[acp] + H2O (R07764, EC 2.3.1.-, 4.2.1.-). Catalysed by 3-hydroxyacyl-[acyl-carrier-protein] dehydratase: fabZ.
- (2E)-Octadecenoyl-[acp] <=> Octadecanoyl-[acyl-carrier protein]. (2E)-Octadecenoyl-[acp] + NADH + H+ <=> Octadecanoyl-[acyl-carrier protein] + NAD+ (R07765, EC 1.3.1.9). Catalysed by enoyl-[acyl-carrier protein] reductase II: ACONDI_00876.
- Long-chain fatty acid => Long-chain acyl-CoA. ATP + Long-chain fatty acid + CoA <=> AMP + Diphosphate + Long-chain acyl-CoA (R00390, EC 6.2.1.3). Catalysed by long-chain-fatty-acid---CoA ligase: fadD_1, lcfB_1, fadD_2.

Other genes on the map
- acpP (ACONDI_00879): Acyl carrier protein [K02078]

Modules complete in this genome
- beta-Oxidation, acyl-CoA synthesis (M00086)
- Fatty acid biosynthesis, elongation (M00083)
